Organism: Glossina morsitans morsitans. Proteins placed by automatic annotation (unreviewed entries).

Other members. Genes: D3TRN2, GMOY003411 (A0A1B0FHW6)

Pathway: L-methionine biosynthesis via de novo pathway (amino-acid biosynthesis) in Glossina morsitans morsitans.
